dTDP-3-acetamido-3,6-dideoxy-alpha-D-glucose biosynthesis in Hypericibacter adhaerens
Subsystem of Hypericibacter-adhaerens (paromita98/RECONSTRUCTION-OF-GENOME-SCALE-METABOLIC-MODEL), a genome-scale metabolic model of Hypericibacter adhaerens. It holds 3 reactions and 3 genes.

reaction | equation | compartment | EC | gene rule | PMID
rxn01675_c0: dTTP:alpha-D-glucose-1-phosphate thymidylyltransferase | Glucose-1-phosphate + TTP <=> PPi + dTDPglucose | cytosol | 2.7.7.24 | NZ_CP042582_1_1712853_1712005 | -
rxn01997_c0: dTDPglucose 4,6-hydro-lyase | dTDPglucose => H2O + dTDP-4-oxo-6-deoxy-D-glucose | cytosol | 4.2.1.46 | NZ_CP042582_1_1714896_1713847 | -
rxn04285_c0: dTDP-3-amino-3,6-dideoxy-alpha-D-glucopyranose:2-oxoglutarate aminotransferase | L-Glutamate + dTDP-3-oxo-6-deoxy-D-glucose <=> 2-Oxoglutarate + dTDP-3-amino-3,6-dideoxy-D-glucose | cytosol | 2.6.1.89 | NZ_CP042582_1_2297087_2298133 | -